EMBL GEMs Clostridium cavendishii DSM 21758: Cofactor and Prosthetic Group Biosynthesis
Organism: Clostridium cavendishii DSM 21758
82 reactions and 77 genes.
The model file names no subsystems; reactions are grouped by the subsystem or pathway that their identifiers have in BiGG, VMH, KEGG or MetaCyc, so a group may be only a fragment of its pathway.

1. Acyl-carrier protein synthase, EC 2.7.8.7
   Apoprotein + CoA → Acyl carrier protein + H+ + Adenosine 3',5'-bisphosphate  (cytosol)
   Genes: WP_072985745.1 or WP_072992728.1

2. 4-amino-4-deoxychorismate synthase, EC 2.6.1.85
   Chorismate + L-Glutamine → 4-amino-4-deoxychorismate + L-Glutamate  (cytosol)
   Genes: WP_072985531.1 and WP_072985532.1

3. 4-aminobenzoate synthase, EC 4.1.3.38
   4-amino-4-deoxychorismate → 4-Aminobenzoate + H+ + Pyruvate  (cytosol)
   Genes: WP_072985533.1 or WP_072987092.1

4. Dihydropteroate synthase, EC 2.5.1.15
   4-Aminobenzoate + 6-hydroxymethyl-dihydropterin pyrophosphate → Dihydropteroate + Diphosphate  (cytosol)
   Genes: WP_072985536.1

5. Dihydrofolate synthase, EC 6.3.2.17
   ATP + Dihydropteroate + L-Glutamate → ADP + 7,8-Dihydrofolate + H+ + Phosphate  (cytosol)
   Genes: WP_072987557.1

6. Dihydrofolate reductase, EC 1.5.1.3
   7,8-Dihydrofolate + H+ + NADPH ⇌ NADP+ + 5,6,7,8-Tetrahydrofolate  (cytosol)
   Genes: WP_072992077.1

7. 1-deoxy-D-xylulose 5-phosphate synthase, EC 2.2.1.7
   Glyceraldehyde 3-phosphate + H+ + Pyruvate → CO2 + 1-deoxy-D-xylulose 5-phosphate  (cytosol)
   Genes: WP_072987590.1 or WP_072991775.1

8. 1-deoxy-D-xylulose reductoisomerase, EC 1.1.1.267
   1-deoxy-D-xylulose 5-phosphate + H+ + NADPH → 2-C-methyl-D-erythritol 4-phosphate + NADP+  (cytosol)
   Genes: WP_072991258.1

9. 2-C-methyl-D-erythritol 4-phosphate cytidylyltransferase, EC 2.7.7.60
   2-C-methyl-D-erythritol 4-phosphate + CTP + H+ → 4-(cytidine 5'-diphospho)-2-C-methyl-D-erythritol + Diphosphate  (cytosol)
   Genes: WP_072993572.1

10. 4-(cytidine 5'-diphospho)-2-C-methyl-D-erythritol kinase, EC 2.7.1.148
   4-(cytidine 5'-diphospho)-2-C-methyl-D-erythritol + ATP → 2-phospho-4-(cytidine 5'-diphospho)-2-C-methyl-D-erythritol + ADP + H+  (cytosol)
   Genes: WP_072992950.1

11. 2-C-methyl-D-erythritol 2,4-cyclodiphosphate synthase, EC 4.6.1.12
   2-phospho-4-(cytidine 5'-diphospho)-2-C-methyl-D-erythritol → 2-C-methyl-D-erythritol 2,4-cyclodiphosphate + CMP  (cytosol)
   Genes: WP_072987949.1

12. 2C-methyl-D-erythritol 2,4 cyclodiphosphate dehydratase
   2-C-methyl-D-erythritol 2,4-cyclodiphosphate + NADH → 1-hydroxy-2-methyl-2-(E)-butenyl 4-diphosphate + H2O + NAD+  (cytosol)
   Genes: WP_072991264.1

13. 1-hydroxy-2-methyl-2-(E)-butenyl 4-diphosphate reductase (dmpp), EC 1.17.1.2
   H+ + 1-hydroxy-2-methyl-2-(E)-butenyl 4-diphosphate + NADH → Dimethylallyl diphosphate + H2O + NAD+  (cytosol)
   Genes: WP_084108399.1

14. Dimethylallyltranstransferase, EC 2.5.1.1
   Dimethylallyl diphosphate + Isopentenyl diphosphate → Geranyl diphosphate + Diphosphate  (cytosol)
   Genes: WP_072987212.1

15. Geranyltranstransferase, EC 2.5.1.10
   Geranyl diphosphate + Isopentenyl diphosphate → Farnesyl diphosphate + Diphosphate  (cytosol)
   Genes: WP_072987212.1

16. Octaprenyl pyrophosphate synthase, EC 2.5.1.90
   Farnesyl diphosphate + 5 Isopentenyl diphosphate → All-trans-Octaprenyl diphosphate + 5 Diphosphate  (cytosol)

17. 1,4-dihydroxy-2-naphthoate octaprenyltransferase
   1,4-Dihydroxy-2-naphthoate + All-trans-Octaprenyl diphosphate → 2-Demethylmenaquinone 8 + CO2 + H+ + Diphosphate  (cytosol)

18. S-adenosylmethione:2-demethylmenaquinone methyltransferase
   2-Demethylmenaquinone 8 + S-Adenosyl-L-methionine → S-Adenosyl-L-homocysteine + H+ + Menaquinone 8  (cytosol)
   Genes: WP_072985240.1 or WP_072988562.1 or WP_072988828.1

19. Undecaprenyl diphosphate synthase, EC 2.5.1, 2.5.1.31, 2.5.1.
   Farnesyl diphosphate + 8 Isopentenyl diphosphate → 8 Diphosphate + Undecaprenyl diphosphate  (cytosol)
   Genes: WP_072991249.1 or WP_072991913.1

20. Isopentenyl-diphosphate D-isomerase, EC 5.3.3.2
   Isopentenyl diphosphate ⇌ Dimethylallyl diphosphate  (cytosol)
   Genes: WP_072986137.1

21. 1-hydroxy-2-methyl-2-(E)-butenyl 4-diphosphate reductase (ipdp), EC 1.17.1.2
   H+ + 1-hydroxy-2-methyl-2-(E)-butenyl 4-diphosphate + NADH → H2O + Isopentenyl diphosphate + NAD+  (cytosol)
   Genes: WP_084108399.1

22. Thiazole phosphate synthesis
   ATP + L-Cysteine + 1-deoxy-D-xylulose 5-phosphate + L-Tyrosine → 4-Methyl-5-(2-phosphoethyl)-thiazole + L-Alanine + AMP + CO2 + H+ + H2O + Diphosphate + 4-Hydroxy-benzyl alcohol  (cytosol)
   Genes: WP_072986251.1 or WP_072993421.1 or (WP_072992142.1 and WP_072992275.1)

23. Thiamine-phosphate diphosphorylase, EC 2.5.1.3
   2-Methyl-4-amino-5-hydroxymethylpyrimidine diphosphate + 4-Methyl-5-(2-phosphoethyl)-thiazole + H+ → Diphosphate + Thiamin monophosphate  (cytosol)
   Genes: WP_072985426.1 or WP_072986315.1

24. Thiamine-phosphate kinase, EC 2.7.4.16
   ATP + Thiamin monophosphate → ADP + Thiamine diphosphate  (cytosol)
   Genes: WP_072988286.1

25. O-Phospho-4-hydroxy-L-threonine:2-oxoglutarate aminotransferase, EC 2.6.1.52
   L-Glutamate + 2-Oxo-3-hydroxy-4-phosphobutanoate ⇌ 2-Oxoglutarate + O-Phospho-4-hydroxy-L-threonine  (cytosol)
   Genes: WP_072992120.1

26. 4-Hydroxy-L-threonine synthase, EC 4.2.3.1
   H2O + O-Phospho-4-hydroxy-L-threonine → 4-Hydroxy-L-threonine + Phosphate  (cytosol)
   Genes: WP_072984901.1

27. 4-Hydroxy-L-threonine kinase, EC 2.7.1
   4-Hydroxy-L-threonine + ATP → ADP + H+ + O-Phospho-4-hydroxy-L-threonine  (cytosol)

28. 4-amino-2-methyl-5-phosphomethylpyrimidine synthetase
   5-amino-1-(5-phospho-D-ribosyl)imidazole + H2O + NAD+ → 4-Amino-2-methyl-5-phosphomethylpyrimidine + 2 Formate + 3 H+ + NADH  (cytosol)
   Genes: WP_072985497.1

29. Phosphomethylpyrimidine kinase, EC 2.7.4.7
   4-Amino-2-methyl-5-phosphomethylpyrimidine + ATP → 2-Methyl-4-amino-5-hydroxymethylpyrimidine diphosphate + ADP  (cytosol)
   Genes: WP_072985751.1

30. 2-Methyl-4-amino-5-hydroxymethylpyrimidine diphosphatase
   2-Methyl-4-amino-5-hydroxymethylpyrimidine diphosphate + H2O → 4-Amino-2-methyl-5-phosphomethylpyrimidine + H+ + Phosphate  (cytosol)
   Genes: WP_072990581.1

31. Aspartate 1-decarboxylase, EC 4.1.1.15
   L-Aspartate + H+ → Beta-Alanine + CO2  (cytosol)
   Genes: WP_072985544.1 or WP_072989486.1 or WP_072991117.1

32. Pantothenate synthase, EC 6.3.2.1
   Beta-Alanine + ATP + (R)-Pantoate → AMP + H+ + (R)-Pantothenate + Diphosphate  (cytosol)
   Genes: WP_072985543.1

33. Pantothenate kinase, EC 2.7.1.33
   ATP + (R)-Pantothenate → D-4'-Phosphopantothenate + ADP + H+  (cytosol)
   Genes: WP_072989621.1

34. Phosphopantothenate-cysteine ligase, EC 6.3.2.5
   D-4'-Phosphopantothenate + CTP + L-Cysteine → N-((R)-4-Phosphopantothenoyl)-L-cysteine + CMP + H+ + Diphosphate  (cytosol)
   Genes: WP_072986998.1

35. Phosphopantothenoylcysteine decarboxylase, EC 4.1.1.36
   N-((R)-4-Phosphopantothenoyl)-L-cysteine + H+ → CO2 + Pantetheine 4'-phosphate  (cytosol)
   Genes: WP_072986998.1

36. Pantetheine-phosphate adenylyltransferase, EC 2.7.7.3
   ATP + H+ + Pantetheine 4'-phosphate → Dephospho-CoA + Diphosphate  (cytosol)
   Genes: WP_072986946.1

37. Dephospho-CoA kinase, EC 2.7.1.24
   ATP + Dephospho-CoA → ADP + CoA + H+  (cytosol)
   Genes: WP_072989448.1

38. L-aspartate oxidase, EC 1.4.3.16
   L-Aspartate + O2 → H+ + Hydrogen peroxide + Iminoaspartate  (cytosol)

39. Quinolinate synthase, EC 2.5.1.72
   Dihydroxyacetone phosphate + Iminoaspartate → 2 H2O + Phosphate + Quinolinate  (cytosol)
   Genes: WP_072984294.1

40. Nicotinate-nucleotide diphosphorylase (carboxylating), EC 2.4.2.19
   2 H+ + 5-Phospho-alpha-D-ribose 1-diphosphate + Quinolinate → CO2 + Nicotinate D-ribonucleotide + Diphosphate  (cytosol)
   Genes: WP_072984298.1

41. Biotin synthase, EC 2.8.1.6
   Dethiobiotin + 2 Sulfur ⇌ Biotin + Hydrogen sulfide  (cytosol)
   Genes: WP_072987928.1

42. 3,4-Dihydroxy-2-butanone-4-phosphate synthase, EC 4.1.99.12
   D-Ribulose 5-phosphate → 3,4-dihydroxy-2-butanone 4-phosphate + Formate + H+  (cytosol)
   Genes: WP_072989256.1

43. Riboflavin synthase, EC 2.5.1.78
   4-(1-D-Ribitylamino)-5-aminouracil + 3,4-dihydroxy-2-butanone 4-phosphate → 6,7-Dimethyl-8-(1-D-ribityl)lumazine + 2 H2O + Phosphate  (cytosol)
   Genes: WP_072989252.1 or (WP_072989252.1 and WP_072989258.1)

44. Riboflavin synthase, EC 2.5.1.9
   2 6,7-Dimethyl-8-(1-D-ribityl)lumazine → 4-(1-D-Ribitylamino)-5-aminouracil + Riboflavin  (cytosol)
   Genes: WP_072989252.1 and WP_072989258.1

45. Riboflavin kinase, EC 2.7.1.26
   ATP + Riboflavin → ADP + FMN + H+  (cytosol)
   Genes: WP_072991291.1

46. FMN adenylyltransferase, EC 2.7.7.2
   ATP + FMN + H+ → FAD + Diphosphate  (cytosol)
   Genes: WP_072991291.1

47. FMN reductase, EC 1.5.1.42
   FMN + H+ + NADH → Reduced FMN + NAD+  (cytosol)
   Genes: WP_072986373.1

48. 2,3-dihydroxybenzoylserine hydrolase
   2,3-dihydroxybenzoylserine + H2O → 2,3-Dihydroxybenzoate + L-Serine  (cytosol)

49. 2,3-dihydroxybenzoate adenylate synthase, EC 2.7.7.58
   2,3-Dihydroxybenzoate + ATP + H+ → (2,3-Dihydroxybenzoyl)adenylate + Diphosphate  (cytosol)

50. Enterochelin synthase
   3 (2,3-Dihydroxybenzoyl)adenylate + 3 L-seryl-AMP → 6 AMP + Enterochelin + 6 H+  (cytosol)

51. (L-seryl)adenylate synthase
   ATP + H+ + L-Serine ⇌ Diphosphate + L-seryl-AMP  (cytosol)
   Genes: WP_072988706.1

52. Erythrose 4-phosphate dehydrogenase, EC 1.2.1.72
   D-Erythrose 4-phosphate + H2O + NAD+ ⇌ 4-Phospho-D-erythronate + 2 H+ + NADH  (cytosol)

53. Erythronate 4-phosphate (4per) dehydrogenase, EC 1.1.1.290
   4-Phospho-D-erythronate + NAD+ ⇌ H+ + NADH + 2-Oxo-3-hydroxy-4-phosphobutanoate  (cytosol)

54. GTP cyclohydrolase I, EC 3.5.4.16
   GTP + H2O → 2-Amino-4-hydroxy-6-(erythro-1,2,3-trihydroxypropyl)dihydropteridine triphosphate + Formate + H+  (cytosol)
   Genes: WP_084108352.1

55. Dihydroneopterin triphosphate pyrophosphatase, EC 3.6.1.67
   2-Amino-4-hydroxy-6-(erythro-1,2,3-trihydroxypropyl)dihydropteridine triphosphate + H2O → Dihydroneopterin monophosphate + H+ + Diphosphate  (cytosol)
   Genes: WP_072985880.1 or WP_072988813.1 or WP_072988999.1

56. Dihydroneopterin monophosphate dephosphorylase, EC 3.6.1.-
   Dihydroneopterin monophosphate + H2O → Dihydroneopterin + Phosphate  (cytosol)
   Genes: WP_072984847.1 or WP_072988813.1 or WP_072988999.1

57. Dihydroneopterin aldolase reversible, EC 4.1.2.25
   Dihydroneopterin ⇌ 6-hydroxymethyl dihydropterin + Glycolaldehyde  (cytosol)
   Genes: WP_072985256.1

58. 6-hydroxymethyl-dihydropterin pyrophosphokinase, EC 2.7.6.3
   6-hydroxymethyl dihydropterin + ATP → 6-hydroxymethyl-dihydropterin pyrophosphate + AMP + H+  (cytosol)

59. GTP cyclohydrolase II (25drapp), EC 3.5.4.25
   GTP + 3 H2O → 2,5-Diamino-6-(ribosylamino)-4-(3H)-pyrimidinone 5'-phosphate + Formate + 2 H+ + Diphosphate  (cytosol)
   Genes: WP_072989256.1

60. Diaminohydroxyphosphoribosylaminopryrimidine deaminase (25drapp), EC 3.5.4.26
   2,5-Diamino-6-(ribosylamino)-4-(3H)-pyrimidinone 5'-phosphate + H+ + H2O → 5-Amino-6-(5'-phosphoribosylamino)uracil + Ammonium  (cytosol)

61. 5-amino-6-(5-phosphoribosylamino)uracil reductase, EC 1.1.1.193
   5-Amino-6-(5'-phosphoribosylamino)uracil + H+ + NADPH → 5-Amino-6-(5'-phosphoribitylamino)uracil + NADP+  (cytosol)
   Genes: WP_072989261.1

62. Pyrimidine phosphatase, EC 3.1.3.-
   5-Amino-6-(5'-phosphoribitylamino)uracil + H2O → 4-(1-D-Ribitylamino)-5-aminouracil + Phosphate  (cytosol)

63. GTP diphosphokinase, EC 2.7.6.5
   ATP + GTP → AMP + Guanosine 3'-diphosphate 5'-triphosphate + H+  (cytosol)
   Genes: WP_072984072.1 or WP_072990266.1

64. Guanosine 3'-diphosphate 5'-triphosphate 3'-diphosphatase, EC 3.1.7.2
   Guanosine 3'-diphosphate 5'-triphosphate + H2O → GTP + Diphosphate  (cytosol)

65. Hydroxymethylpyrimidine kinase (ATP), EC 2.7.1.49
   4-Amino-5-hydroxymethyl-2-methylpyrimidine + ATP → 4-Amino-2-methyl-5-phosphomethylpyrimidine + ADP + H+  (cytosol)
   Genes: WP_072985751.1

66. 3-methyl-2-oxobutanoate hydroxymethyltransferase, EC 2.1.2.11
   3-Methyl-2-oxobutanoate + H2O + 5,10-Methylenetetrahydrofolate → 2-Dehydropantoate + 5,6,7,8-Tetrahydrofolate  (cytosol)
   Genes: WP_072985542.1

67. 2-dehydropantoate 2-reductase, EC 1.1.1.169
   2-Dehydropantoate + H+ + NADPH → NADP+ + (R)-Pantoate  (cytosol)
   Genes: WP_072984531.1

68. NAD diphosphatase, EC 3.6.1.9
   H2O + NAD+ → AMP + 2 H+ + NMN  (cytosol)
   Genes: WP_072987628.1 or WP_072990725.1

69. NAD kinase, EC 2.7.1.23
   ATP + NAD+ → ADP + H+ + NADP+  (cytosol)
   Genes: WP_072987206.1

70. NAD synthase (nh3), EC 6.3.1.5
   ATP + Deamino-NAD+ + Ammonium → AMP + H+ + NAD+ + Diphosphate  (cytosol)
   Genes: WP_072989530.1 or WP_072991486.1

71. Nicotinamidase, EC 3.5.1.19
   H2O + Nicotinamide → Nicotinate + Ammonium  (cytosol)
   Genes: WP_072985633.1 or WP_072990910.1 or WP_072992071.1

72. Naphthoate synthase, EC 4.1.3.36
   O-Succinylbenzoyl-CoA → CoA + 1,4-Dihydroxy-2-naphthoate  (cytosol)

73. Ribosylnicotinamide kinase, EC 2.7.1.22
   ATP + N Ribosylnicotinamide C11H15N2O5 → ADP + H+ + NMN  (cytosol)
   Genes: WP_072988936.1

74. 5'-deoxyadenosine nuclosidase
   5'-Deoxyadenosine + H2O → 5'-deoxyribose + Adenine  (cytosol)

75. Biotin synthase
   [2Fe-2S] iron-sulfur cluster + S-Adenosyl-L-methionine + Dethiobiotin → [2Fe-1S] desulfurated iron-sulfur cluster + Biotin + 5'-Deoxyadenosine + H+ + L-Methionine  (cytosol)

76. ISC [2Fe-2S] regeneration
   [2Fe-1S] desulfurated iron-sulfur cluster + IscS with bound sulfur + IscU scaffold protein → 4 H+ + IscS sulfur acceptor protein + IscU with bound [2Fe-2S] cluster  (cytosol)
   Genes: WP_072987134.1 and WP_072987136.1

77. ISC Cysteine desulfuration
   L-Cysteine + IscS sulfur acceptor protein → L-Alanine + IscS with bound sulfur  (cytosol)
   Genes: WP_072987136.1

78. ISC [2Fe-2S] Transfer
   4 H+ + IscU with bound [2Fe-2S] cluster → [2Fe-2S] iron-sulfur cluster + IscU scaffold protein  (cytosol)
   Genes: WP_072987134.1 and WP_072987136.1

79. Iron-sulfur cluster damage (peroxide, spontaneous)
   2 [4Fe-4S] iron-sulfur cluster + 2 H+ + Hydrogen peroxide → 2 [3Fe-4S] damaged iron-sulfur cluster + 2 Fe3+ + 2 H2O  (cytosol)
   Genes: none (spontaneous)

80. Iron-sulfur cluster repair
   [3Fe-4S] damaged iron-sulfur cluster + Fe2+ → [4Fe-4S] iron-sulfur cluster  (cytosol)
   Genes: WP_072990864.1

81. Pyridoxine 5-phosphate phosphatase, EC 3.1.3.74
   H2O + Pyridoxine 5'-phosphate → Phosphate + Pyridoxine  (cytosol)
   Genes: WP_072990663.1

82. Pyridoxine kinase, EC 2.7.1.35
   ATP + Pyridoxine → ADP + H+ + Pyridoxine 5'-phosphate  (cytosol)